Organism: Gallus gallus

Ligands in cell-cell communication lists:
ANAPC11: listed by ConnectomeDB2025; inferred from the human pair; PMID 12401809

Receptor: NPBWR2